A KEGG organism pathway
Organism: Prunus mume (Japanese apricot) (Eukaryotes > Plants > Eudicots > Rose family)
Projected from a reference pathway through KEGG orthologs, so not all of it need apply to this organism.

Reactions:
- L-Selenocysteine => L-Alanine + Hydrogen selenide. L-Selenocysteine + Reduced acceptor <=> Hydrogen selenide + L-Alanine + Acceptor (R03599, EC 4.4.1.16). Catalysed by cysteine desulfurase / selenocysteine lyase: CPNIFS (103319095).
- Selenate => Adenylyl selenate. ATP + Selenate <=> Diphosphate + Adenylyl selenate (R04929, EC 2.7.7.4). Catalysed by 3'-phosphoadenosine 5'-phosphosulfate synthase: 103321270, APS1 (103323972).
- L-Selenocystathionine => Selenohomocysteine. L-Selenocystathionine + H2O <=> Selenohomocysteine + Ammonia + Pyruvate (R04941, EC 4.4.1.13). Catalysed by cysteine-S-conjugate beta-lyase: CBL (103339313).
- Selenohomocysteine => L-Selenomethionine. Selenohomocysteine + 5-Methyltetrahydropteroyltri-L-glutamate <=> L-Selenomethionine + Tetrahydropteroyltri-L-glutamate (R09365, EC 2.1.1.14). Catalysed by 5-methyltetrahydropteroyltriglutamate--homocysteine methyltransferase: 103330179, 103335992.
- L-Selenomethionine => Methaneselenol. L-Selenomethionine + H2O <=> Methaneselenol + Ammonia + 2-Oxobutanoate (R04770, EC 4.4.1.11). Catalysed by methionine-gamma-lyase: MGL (103337840).
- L-Selenomethionine <=> Se-Methylselenomethionine. S-Adenosyl-L-methionine + L-Selenomethionine <=> S-Adenosyl-L-homocysteine + Se-Methylselenomethionine (R04772, EC 2.1.1.12). Catalysed by methionine S-methyltransferase: MMT (103318942).
- L-Selenomethionine => Selenomethionyl-tRNA(Met). ATP + L-Selenomethionine + tRNA(Met) <=> AMP + Diphosphate + Selenomethionyl-tRNA(Met) (R04773, EC 6.1.1.10). Catalysed by methionyl-tRNA synthetase: 103322759, 103331615, 103331646, OVA1 (103332629), 103334288.
- Selenite => Hydrogen selenide. Hydrogen selenide + 3 NADP+ + 3 H2O <=> Selenite + 3 NADPH + 5 H+ (R03596, EC 1.8.1.9). Catalysed by thioredoxin reductase (NADPH): 103340476, NTRC (103342404).
- Methylselenic acid => Methaneselenol. 2 NADPH + 2 H+ + Methylselenic acid <=> 2 NADP+ + 2 H2O + Methaneselenol (R09372, EC 1.8.1.9). Catalysed by thioredoxin reductase (NADPH): 103340476, NTRC.

The pathway described above: Selenocompound metabolism - Prunus mume (Japanese apricot)
KEGG pathway pmum00450
Class: Metabolism > Metabolism of other amino acids
